Pantothenate/CoA biosynthesis in Salinivibrio kushneri AL184

Genome GCF_005280275.1 (Gammaproteobacteria); 8 of 13 orthologous groups present.

- PanB, Ketopantoate hydroxymethyltransferase (COG0413; EC 2.1.2.11): FCN78_RS02380 (WP_069363398.1, 264 aa)
  (6R)-5,10-methylene-5,6,7,8-tetrahydrofolate + 3-methyl-2-oxobutanoate + H2O = 2-dehydropantoate + (6S)-5,6,7,8-tetrahydrofolate
- PanE, Ketopantoate reductase (COG1893; EC 1.1.1.169): FCN78_RS03545 (WP_077658786.1, 291 aa)
  (R)-pantoate + NADP(+) = 2-dehydropantoate + NADPH + H(+)
- GadA, Aspartate 1-decarboxylase (COG0076; EC 4.1.1.11): FCN78_RS06225 (WP_077648799.1, 548 aa), FCN78_RS07785 (WP_077658750.1, 660 aa), FCN78_RS15680 (WP_077659194.1, 555 aa)
  L-aspartate + H(+) = beta-alanine + CO2
- PanC, Pantothenate synthetase (pantoate--beta-alanine ligase, AMP-forming) (COG0414; EC 6.3.2.1): FCN78_RS02385 (WP_077659077.1, 297 aa)
  (R)-pantoate + beta-alanine + ATP = (R)-pantothenate + AMP + diphosphate + H(+)
- CoaA, Pantothenate kinase (COG1072; EC 2.7.1.33): FCN78_RS12330 (WP_069362661.1, 312 aa)
  (R)-pantothenate + ATP = (R)-4'-phosphopantothenate + ADP + H(+)
- CoaBC, Phosphopantothenoylcysteine synthetase (COG0452; EC 4.1.1.36;EC 6.3.2.5): FCN78_RS00895 (WP_077652938.1, 416 aa)
  N-[(R)-4-phosphopantothenoyl]-L-cysteine + H(+) = (R)-4'-phosphopantetheine + CO2; (R)-4'-phosphopantothenate + L-cysteine + CTP = N-[(R)-4-phosphopantothenoyl]-L-cysteine + CMP + diphosphate + H(+)
- CoaD, Phosphopantetheine adenylyltransferase (COG0669; EC 2.7.7.3): FCN78_RS00925 (WP_069361919.1, 167 aa)
  (R)-4'-phosphopantetheine + ATP + H(+) = 3'-dephospho-CoA + diphosphate
- CoaE, Dephospho-CoA kinase (COG0237; EC 2.7.1.24): FCN78_RS02175 (WP_077659060.1, 204 aa)
  3'-dephospho-CoA + ATP = ADP + CoA + H(+)
Not found in this genome: PanD (COG0853), aPPS (COG1701), PanK (COG5146), PoK (COG1829), CAB4 (COG1019)
